LOC106319819 targets
Brassica oleracea, PlantRegMap

Product: transcription factor TGA4
Method: promoter motif matches that lie in conserved elements or pass the FunTFBS conservation filter

Targets with a functional binding site (FunTFBS) (53):
LOC106317673, LOC106316121, LOC106306827, LOC106293830, LOC106342958, LOC106325068, LOC106319488, LOC106316387, LOC106328573, LOC106318568, LOC106318276, LOC106324961, LOC106307081, LOC106319223, LOC106323073, LOC106325872, LOC106335397, LOC106316284, LOC106322682, LOC106329400, LOC106293801, LOC106305833, LOC106339024, LOC106299333, LOC106327450,
LOC106327977, LOC106327132, LOC106305961, LOC106321745, LOC106303733, LOC106337431, LOC106311704, LOC106294887, LOC106319487, LOC106321135, LOC106321247, LOC106336418, LOC106325624, LOC106303850, LOC106298799, LOC106327786, LOC106335116, LOC106310501, LOC106315670, LOC106294140, LOC106315683, LOC106305478, LOC106312590, LOC106322542, LOC106304697,
LOC106297080, LOC106336495, LOC106310233

Targets with a motif in a conserved element (466):
LOC106342808, LOC106335025, LOC106312743, LOC106302223, LOC106312169, LOC106302110, LOC106293016, LOC106299194, LOC106311440, LOC106312612, LOC106319292, LOC106344328, LOC106334639, LOC106316046, LOC106328171, LOC106293235, LOC106321224, LOC106319784, LOC106333583, LOC106336053, LOC106343186, LOC106318788, LOC106310048, LOC106307165, LOC106308418,
LOC106300516, LOC106331510, LOC106340332, LOC106327634, LOC106328001, LOC106317189, LOC106342605, LOC106292767, LOC106331699, LOC106296407, LOC106316135, LOC106311382, LOC106297217, LOC106335834, LOC106329928, LOC106321110, LOC106320034, LOC106306300, LOC106296510, LOC106328126, LOC106294117, LOC106306477, LOC106344152, LOC106319444, LOC106296411,
LOC106292929, LOC106339307, LOC106332362, LOC106325409, LOC106305730, LOC106296662, LOC106337149, LOC106312207, LOC106325367, LOC106335262, LOC106312367, LOC106335503, LOC106293439, LOC106329687, LOC106301063, LOC106296969, LOC106317623, LOC106310169, LOC106292645, LOC106325009, LOC106327948, LOC106337958, LOC106321005, LOC106311234, LOC106333261,
LOC106324684, LOC106307279, LOC106315663, LOC106304085, LOC106313578, LOC106315033, LOC106307619, LOC106306926, LOC106296872, LOC106313906, LOC106313853, LOC106311146, LOC106298378, LOC106322863, LOC106306257, LOC106327687, LOC106327705, LOC106319513, LOC106342199, LOC106335891, LOC106298222, LOC106300943, LOC106341928, LOC106308996, LOC106313937,
LOC106325708, LOC106313835, LOC106315429, LOC106311912, LOC106342912, LOC106335880, LOC106315098, LOC106335565, LOC106314959, LOC106309680, LOC106333905, LOC106335301, LOC106318159, LOC106306444, LOC106322406, LOC106317212, LOC106296178, LOC106319650, LOC106342477, LOC106312011, LOC106342963, LOC106301231, LOC106336605, LOC106318799, LOC106298034,
LOC106320659, LOC106296961, LOC106309962, LOC106311238, LOC106319014, LOC106294779, LOC106292804, LOC106307948, LOC106296918, LOC106331813, LOC106340629, LOC106317201, LOC106321836, LOC106311247, LOC106327562, LOC106325010, LOC106303907, LOC106302412, LOC106300831, LOC106317928, LOC106295215, LOC106324953, LOC106313951, LOC106301744, LOC106312186,
LOC106309370, LOC106327806, LOC106343698, LOC106332916, LOC106313406, LOC106325740, LOC106304881, LOC106309267, LOC106320303, LOC106324830, LOC106343401, LOC106326410, LOC106336849, LOC106304855, LOC106306603, LOC106337167, LOC106296299, LOC106343058, LOC106328006, LOC106294640, LOC106318433, LOC106323080, LOC106343813, LOC106305856, LOC106341950,
LOC106337464, LOC106301742, LOC106337433, LOC106292845, LOC106316478, LOC106293822, LOC106294050, LOC106340568, LOC106332882, LOC106307176, LOC106308315, LOC106335304, LOC106293003, LOC106336551, LOC106311597, LOC106325438, LOC106308416, LOC106341929, LOC106318851, LOC106342297, LOC106306024, LOC106309845, LOC106294740, LOC106318596, LOC106342158,
LOC106329448, LOC106312637, LOC106296628, LOC106292793, LOC106298360, LOC106320972, LOC106307189, LOC106316657, LOC106308015, LOC106297083, LOC106301049, LOC106308858, LOC106335912, LOC106326970, LOC106315608, LOC106307689, LOC106323068, LOC106332185, LOC106298921, LOC106341319, LOC106309249, LOC106306700, LOC106309924, LOC106295376, LOC106317359,
LOC106332626, LOC106324766, LOC106293047, LOC106303429, LOC106339870, LOC106337174, LOC106340348, LOC106315711, LOC106331865, LOC106295092, LOC106308095, LOC106301613, LOC106316790, LOC106323529, LOC106304815, LOC106312539, LOC106313390, LOC106318963, LOC106323136, LOC106327927, LOC106331484, LOC106343067, LOC106343583, LOC106325258, LOC106312635,
LOC106328808, LOC106310856, LOC106329127, LOC106316763, LOC106309814, LOC106296639, LOC106318016, LOC106324748, LOC106320125, LOC106324831, LOC106319402, LOC106292832, LOC106301281, LOC106332949, LOC106317388, LOC106301354, LOC106298392, LOC106332627, LOC106324588, LOC106309783, LOC106315442, LOC106341896, LOC106309353, LOC106330146, LOC106329377,
LOC106313164, LOC106329870, LOC106306532, LOC106306508, LOC106324781, LOC106299015, LOC106332712, LOC106321678, LOC106295015, LOC106324869, LOC106316880, LOC106324819, LOC106327294, LOC106341096, LOC106328758, LOC106331620, LOC106315123, LOC106314083, LOC106299702, LOC106312669, LOC106305194, LOC106327680, LOC106309757, LOC106338184, LOC106336555,
LOC106310268, LOC106310521, LOC106323833, LOC106309903, LOC106322162, LOC106330943, LOC106313418, LOC106342072, LOC106335928, LOC106327902, LOC106328391, LOC106318013, LOC106313162, LOC106298370, LOC106306535, LOC106307957, LOC106323228, LOC106315848, LOC106317944, LOC106298856, LOC106309248, LOC106338180, LOC106318280, LOC106293454, LOC106343424,
LOC106314699, LOC106313140, LOC106294742, LOC106309635, LOC106301096, LOC106309531, LOC106312217, LOC106335540, LOC106306455, LOC106302016, LOC106317408, LOC106298597, LOC106334964, LOC106331487, LOC106342207, LOC106317941, LOC106339687, LOC106341947, LOC106335021, LOC106301927, LOC106310721, LOC106328075, LOC106304563, LOC106297752, LOC106326378,
LOC106335857, LOC106296508, LOC106336943, LOC106319757, LOC106334619, LOC106337806, LOC106342309, LOC106327598, LOC106305958, LOC106311275, LOC106317211, LOC106307246, LOC106315798, LOC106312758, LOC106327602, LOC106336302, LOC106331370, LOC106302290, LOC106341899, LOC106317743, LOC106310316, LOC106307325, LOC106320563, TRNAL-AAG, LOC106345027,
LOC106296514, LOC106298226, LOC106304721, LOC106319332, LOC106315043, LOC106328257, LOC106327577, LOC106311764, LOC106295692, LOC106312252, LOC106322796, LOC106328671, LOC106304970, LOC106318928, LOC106297180, LOC106340815, LOC106313788, LOC106341710, LOC106335907, LOC106329452, LOC106332267, LOC106316686, LOC106316163, LOC106318573, LOC106313844,
LOC106332631, LOC106312811, LOC106343830, LOC106340368, LOC106341380, LOC106320082, TRNAF-GAA, LOC106338465, LOC106320971, LOC106319395, LOC106341994, LOC106301513, LOC106312055, LOC106319298, LOC106303109, LOC106336266, LOC106322570, LOC106306198, LOC106335806, LOC106330900, LOC106306299, LOC106313350, LOC106312553, LOC106309846, LOC106312841,
LOC106334987, LOC106329553, LOC106312263, LOC106337473, LOC106293462, LOC106299951, TRNAS-GCU, LOC106304909, LOC106339398, LOC106324959, LOC106300716, LOC106332640, LOC106319346, LOC106336452, LOC106343400, LOC106335886, LOC106342229, LOC106323122, LOC106312249, LOC106304190, LOC106307160, LOC106303037, LOC106332669, LOC106331724, LOC106319067,
LOC106312628, LOC106310949, LOC106295037, LOC106305860, LOC106295493, LOC106313879, LOC106322660, LOC106312262, LOC106334804, LOC106301807, LOC106307056, LOC106316810, LOC106296636, LOC106337051, LOC106306027, LOC106322445
